Organism: Gemmiger formicilis. Proteins placed by automatic annotation (unreviewed entries).

Member: glycine hydroxymethyltransferase (EC 2.1.2.1). Genes: glyA (SAMN02745178_00380, A0A1T4WEX4)
  (6R)-5,10-methylene-5,6,7,8-tetrahydrofolate + glycine + H2O = (6S)-5,6,7,8-tetrahydrofolate + L-serine [RHEA:15481]
Member: methylenetetrahydrofolate reductase (NADH) (EC 1.5.1.54); methylenetetrahydrofolate reductase [NAD(P)H] (EC 1.5.1.20). Genes: SAMN02745178_00749 (A0A1T4WLG9)
  (6S)-5-methyl-5,6,7,8-tetrahydrofolate + NAD(+) = (6R)-5,10-methylene-5,6,7,8-tetrahydrofolate + NADH + H(+) [RHEA:19821]
Member: formate--tetrahydrofolate ligase (EC 6.3.4.3). Genes: fhs (SAMN02745178_01188, A0A1T4WZB2)
  (6S)-5,6,7,8-tetrahydrofolate + formate + ATP = (6R)-10-formyltetrahydrofolate + ADP + phosphate [RHEA:20221]
Member: methylenetetrahydrofolate dehydrogenase (NADP(+)) (EC 1.5.1.5); methenyltetrahydrofolate cyclohydrolase (EC 3.5.4.9). Genes: folD (SAMN02745178_02553, A0A1T4XZB4)
  (6R)-5,10-methylene-5,6,7,8-tetrahydrofolate + NADP(+) = (6R)-5,10-methenyltetrahydrofolate + NADPH [RHEA:22812]
  (6R)-5,10-methenyltetrahydrofolate + H2O = (6R)-10-formyltetrahydrofolate + H(+) [RHEA:23700]

Pathway: tetrahydrofolate interconversion (one-carbon metabolism) in Gemmiger formicilis.
